3,4-dihydroxybenzoate biosynthesis in Paraburkholderia panacisoli

Class: Aromatic compound metabolism. Proteins placed by automatic annotation (unreviewed entries).

Sub-pathway: 3,4-dihydroxybenzoate from 3-dehydroquinate
Step 2 of 2: 3-dehydroshikimate dehydratase (EC 4.2.1.118). Genes: FVF58_37850 (A0A5B0GIK5), FVF58_23920 (A0A5B0GY27)
  3-dehydroshikimate = 3,4-dihydroxybenzoate + H2O [RHEA:24848]
